Organism: Paractinoplanes brasiliensis. Proteins placed by automatic annotation (unreviewed entries).

Sub-pathway: CO(2) and NH(3) from urea (urease route)
Step 1 of 1: urease (EC 3.5.1.5). Genes: ureA (C8E87_5316, A0A4R6JXP6), ureB (C8E87_5315, A0A4R6JXY3), ureC (C8E87_5314, A0A4V3C8H2)
  urea + 2 H2O + H(+) = hydrogencarbonate + 2 NH4(+) [RHEA:20557]

Pathway: urea degradation (nitrogen metabolism) in Paractinoplanes brasiliensis.
